NAD(+) biosynthesis in Bordetella bronchiseptica RB50

Class: Cofactor biosynthesis. Proteins placed by automatic annotation (unreviewed entries).

Sub-pathway: NAD(+) from deamido-NAD(+) (L-Gln route)
Step 1 of 1: NAD(+) synthase (glutamine-hydrolyzing) (EC 6.3.5.1). Genes: nadE (BB2509, A0A0H3LVJ6)
  deamido-NAD(+) + L-glutamine + ATP + H2O = L-glutamate + AMP + diphosphate + NAD(+) + H(+) [RHEA:24384]

Sub-pathway: quinolinate from L-kynurenine
Step 2 of 3: kynureninase (EC 3.7.1.3). Genes: kynU (BB0246, A0A0H3LNY2)
  3-hydroxy-L-kynurenine + H2O = 3-hydroxyanthranilate + L-alanine + H(+) [RHEA:25143]
  L-kynurenine + H2O = anthranilate + L-alanine + H(+) [RHEA:16813]

Sub-pathway: nicotinate D-ribonucleotide from quinolinate
Step 1 of 1: nicotinate-nucleotide diphosphorylase (carboxylating) (EC 2.4.2.19). Genes: nadC (BB4286, A0A0H3LQL2)
  nicotinate beta-D-ribonucleotide + CO2 + diphosphate = quinolinate + 5-phospho-alpha-D-ribose 1-diphosphate + 2 H(+) [RHEA:12733]
